Organism: Brevibacterium rongguiense. Proteins placed by automatic annotation (unreviewed entries).

Member: phosphoenolpyruvate carboxykinase (GTP) (EC 4.1.1.32). Genes: pckG (GSY69_07690, A0A6N9H7I9)
  oxaloacetate + GTP = phosphoenolpyruvate + GDP + CO2 [RHEA:10388]
Member: fructose-bisphosphatase (EC 3.1.3.11). Genes: glpX (GSY69_06630, A0A6N9H6S2)
  beta-D-fructose 1,6-bisphosphate + H2O = beta-D-fructose 6-phosphate + phosphate [RHEA:11064]
Member: triose-phosphate isomerase (EC 5.3.1.1). Genes: tpiA (GSY69_04080, A0A6N9H556)
  D-glyceraldehyde 3-phosphate = dihydroxyacetone phosphate [RHEA:18585]
Member: pyruvate carboxylase (EC 6.4.1.1). Genes: GSY69_12895 (A0A6N9HA20)
  hydrogencarbonate + pyruvate + ATP = oxaloacetate + ADP + phosphate + H(+) [RHEA:20844]

Pathway: gluconeogenesis (carbohydrate biosynthesis) in Brevibacterium rongguiense.
